Organism: Eragrostis tef

Inferred computationally, by protein orthology, from the curated rice pathway; names of forms and residue numbers follow that pathway's proteins.

Steps:

(1) Expression of ARF3
Outputs: Homologues of ARF3
Takes place in: nucleoplasm
Where:
  Homologues of ARF3 = any of Et_3B_029392, Et_3A_025010

Genes (2): Et_3A_025010, Et_3B_029392

These steps make up the pathway: Lateral root emergence
Plant Reactome R-ETE-9675304; GO: lateral root development (GO:0048527)

Part of: Lateral root development